Carbohydrates and related molecules in Demequina sediminicola NBRC 105855
Subsystem of EMBL GEMs Demequina sediminicola NBRC 105855, a genome-scale metabolic model of Demequina sediminicola NBRC 105855. It holds 3 reactions and 1 gene.
The model file names no subsystems; reactions are grouped by the subsystem or pathway that their identifiers have in BiGG, VMH, KEGG or MetaCyc, so a group may be only a fragment of its pathway.

1. Arabinose reductase (ARABRr), EC 1.1.1.2, 1.1.1.21
   L-Arabinose + H+ + NADPH <-> NADP+ + L Arabinitol  (cytosol)
   Genes: WP_062071111.1

2. Methyl cis aconitase (MCA)
   2-Methylcitrate <-> Methylisocitrate  (cytosol)

3. B phosphoglucomutase (PGMT_B), EC 5.4.2.6
   Beta D glucose 6 phosphate <-> Beta D Glucose 1 phosphate  (cytosol)